A KEGG organism pathway
Organism: Pseudomonas piscis (Prokaryotes > Bacteria > other Gammaproteobacteria > Pseudomonas)
Projected from a reference pathway through KEGG orthologs, so not all of it need apply to this organism.

Reaction sequence 1 (genes listed for only part of it)
(1) UDP-N-acetyl-alpha-D-glucosamine => UDP-3-O-(3-hydroxytetradecanoyl)-N-acetylglucosamine. (3R)-3-Hydroxytetradecanoyl-[acyl-carrier protein] + UDP-N-acetyl-alpha-D-glucosamine <=> Acyl-carrier protein + UDP-3-O-(3-hydroxytetradecanoyl)-N-acetylglucosamine (R04567, EC 2.3.1.129). Catalysed by UDP-N-acetylglucosamine acyltransferase: lpxA (QL104_05905).
(2) UDP-3-O-(3-hydroxytetradecanoyl)-N-acetylglucosamine => UDP-3-O-(3-hydroxytetradecanoyl)-D-glucosamine. UDP-3-O-(3-hydroxytetradecanoyl)-N-acetylglucosamine + H2O <=> UDP-3-O-(3-hydroxytetradecanoyl)-D-glucosamine + Acetate (R04587, EC 3.5.1.108). Catalysed by UDP-3-O-[3-hydroxymyristoyl] N-acetylglucosamine deacetylase: lpxC (QL104_25860).
(3) UDP-3-O-(3-hydroxytetradecanoyl)-D-glucosamine => UDP-2,3-bis(3-hydroxytetradecanoyl)glucosamine. UDP-3-O-(3-hydroxytetradecanoyl)-D-glucosamine + (3R)-3-Hydroxytetradecanoyl-[acyl-carrier protein] <=> UDP-2,3-bis(3-hydroxytetradecanoyl)glucosamine + Acyl-carrier protein (R04550, EC 2.3.1.191). Catalysed by UDP-3-O-[3-hydroxymyristoyl] glucosamine N-acyltransferase: lpxD (QL104_05895).
(4) UDP-2,3-bis(3-hydroxytetradecanoyl)glucosamine => Lipid X. UDP-2,3-bis(3-hydroxytetradecanoyl)glucosamine + H2O <=> UMP + Lipid X (R04549, EC 3.6.1.54). Catalysed by UDP-2,3-diacylglucosamine hydrolase: lpxH (QL104_20545).
(5) UDP-2,3-bis(3-hydroxytetradecanoyl)glucosamine + Lipid X => Lipid A disaccharide. UDP-2,3-bis(3-hydroxytetradecanoyl)glucosamine + Lipid X <=> UDP + Lipid A disaccharide (R04606, EC 2.4.1.182). Catalysed by lipid-A-disaccharide synthase: lpxB (QL104_05910).
(6) Lipid A disaccharide => 2,3,2'3'-Tetrakis(3-hydroxytetradecanoyl)-D-glucosaminyl-1,6-beta-D-glucosamine 1,4'-bisphosphate. ATP + Lipid A disaccharide <=> ADP + 2,3,2'3'-Tetrakis(3-hydroxytetradecanoyl)-D-glucosaminyl-1,6-beta-D-glucosamine 1,4'-bisphosphate (R04657, EC 2.7.1.130). Catalysed by tetraacyldisaccharide 4'-kinase: lpxK (QL104_09340).
(7) 2,3,2'3'-Tetrakis(3-hydroxytetradecanoyl)-D-glucosaminyl-1,6-beta-D-glucosamine 1,4'-bisphosphate => 3-Deoxy-D-manno-octulosonyl-lipid IV(A). 2,3,2'3'-Tetrakis(3-hydroxytetradecanoyl)-D-glucosaminyl-1,6-beta-D-glucosamine 1,4'-bisphosphate + CMP-3-deoxy-D-manno-octulosonate <=> 3-Deoxy-D-manno-octulosonyl-lipid IV(A) + CMP (R04658, EC 2.4.99.12). Catalysed by 3-deoxy-D-manno-octulosonic-acid transferase: waaA (QL104_02670).
(8) 3-Deoxy-D-manno-octulosonyl-lipid IV(A) => KDO2-lipid IVA. 3-Deoxy-D-manno-octulosonyl-lipid IV(A) + CMP-3-deoxy-D-manno-octulosonate <=> KDO2-lipid IVA + CMP (R05074, EC 2.4.99.13). Catalysed by 3-deoxy-D-manno-octulosonic-acid transferase: waaA.
(9) KDO2-lipid IVA => Lauroyl-KDO2-lipid IV(A). Dodecanoyl-[acyl-carrier protein] + KDO2-lipid IVA <=> Lauroyl-KDO2-lipid IV(A) + Acyl-carrier protein (R05146, EC 2.3.1.241). Catalysed by Kdo2-lipid IVA lauroyltransferase/acyltransferase: QL104_22675, QL104_00095.
(10) Lauroyl-KDO2-lipid IV(A) => KDO2-lipid A. Reaction R05075. No gene is listed for this step.

Further reactions
  Undecaprenyl phosphate alpha-L-Ara4N + 2,3,2'3'-Tetrakis(3-hydroxytetradecanoyl)-D-glucosaminyl-1,6-beta-D-glucosamine 1,4'-bisphosphate => Lipid IIA. Undecaprenyl phosphate alpha-L-Ara4N + 2,3,2'3'-Tetrakis(3-hydroxytetradecanoyl)-D-glucosaminyl-1,6-beta-D-glucosamine 1,4'-bisphosphate <=> Lipid IIA + di-trans,poly-cis-Undecaprenyl phosphate (R09773, EC 2.4.2.43). Catalysed by 4-amino-4-deoxy-L-arabinose transferase: arnT (QL104_16060), arnT (QL104_23125).
  Lipid IVB => Deacyl-lipid IVB. Lipid IVB + H2O <=> Deacyl-lipid IVB + (R)-3-Hydroxymyristic acid (R12198, EC 3.1.1.-). Catalysed by lipid A 3-O-deacylase: QL104_11225, QL104_26285.
  Undecaprenyl phosphate alpha-L-Ara4N + Lipid IVB => Lipid IIB. Undecaprenyl phosphate alpha-L-Ara4N + Lipid IVB <=> Lipid IIB + di-trans,poly-cis-Undecaprenyl phosphate (R12207, EC 2.4.2.43). Catalysed by 4-amino-4-deoxy-L-arabinose transferase: arnT.
  2,3,2'3'-Tetrakis(3-hydroxytetradecanoyl)-D-glucosaminyl-1,6-beta-D-glucosamine 1,4'-bisphosphate => Deacyl-lipid IVA. 2,3,2'3'-Tetrakis(3-hydroxytetradecanoyl)-D-glucosaminyl-1,6-beta-D-glucosamine 1,4'-bisphosphate + H2O <=> Deacyl-lipid IVA + (R)-3-Hydroxymyristic acid (R12199, EC 3.1.1.-). Catalysed by lipid A 3-O-deacylase: QL104_11225, QL104_26285.
  Undecaprenyl phosphate alpha-L-Ara4N + KDO2-lipid A => alpha-Kdo-(2->4)-alpha-Kdo-(2->6)-[4-P-L-Ara4N]-lipid A. KDO2-lipid A + Undecaprenyl phosphate alpha-L-Ara4N <=> alpha-Kdo-(2->4)-alpha-Kdo-(2->6)-[4-P-L-Ara4N]-lipid A + di-trans,poly-cis-Undecaprenyl phosphate (R09781, EC 2.4.2.43). Catalysed by 4-amino-4-deoxy-L-arabinose transferase: arnT.
  KDO2-lipid A => (S)-2-Hydroxymyristate-modified lipid A. KDO2-lipid A + 2-Oxoglutarate + Oxygen <=> (S)-2-Hydroxymyristate-modified lipid A + Succinate + CO2 (R12210, EC 1.14.11.-). Catalysed by beta-hydroxylase: QL104_07975, lpxO (QL104_16320).
  D-Arabinose 5-phosphate => 3-Deoxy-D-manno-octulosonate 8-phosphate. 3-Deoxy-D-manno-octulosonate 8-phosphate + Orthophosphate <=> Phosphoenolpyruvate + D-Arabinose 5-phosphate + H2O (R03254, EC 2.5.1.55). Catalysed by 2-dehydro-3-deoxyphosphooctonate aldolase (KDO 8-P synthase): kdsA (QL104_05940).
  3-Deoxy-D-manno-octulosonate 8-phosphate => 3-Deoxy-D-manno-octulosonate. 3-Deoxy-D-manno-octulosonate 8-phosphate + H2O <=> 3-Deoxy-D-manno-octulosonate + Orthophosphate (R03350, EC 3.1.3.45). Catalysed by 3-deoxy-D-manno-octulosonate 8-phosphate phosphatase (KDO 8-P phosphatase): QL104_04645.
  3-Deoxy-D-manno-octulosonate => CMP-3-deoxy-D-manno-octulosonate. CTP + 3-Deoxy-D-manno-octulosonate <=> Diphosphate + CMP-3-deoxy-D-manno-octulosonate (R03351, EC 2.7.7.38). Catalysed by 3-deoxy-manno-octulosonate cytidylyltransferase (CMP-KDO synthetase): kdsB (QL104_09350).
  Sedoheptulose 7-phosphate <=> D-glycero-beta-D-manno-Heptose 7-phosphate (R05645, EC 5.3.1.28). Catalysed by D-sedoheptulose 7-phosphate isomerase: QL104_25960.
  D-glycero-beta-D-manno-Heptose 7-phosphate => D-glycero-beta-D-manno-Heptose 1,7-bisphosphate. ATP + D-glycero-beta-D-manno-Heptose 7-phosphate <=> ADP + D-glycero-beta-D-manno-Heptose 1,7-bisphosphate (R05646, EC 2.7.1.167). Catalysed by D-beta-D-heptose 7-phosphate kinase / D-beta-D-heptose 1-phosphate adenosyltransferase: hldE (QL104_02640).
  D-glycero-beta-D-manno-Heptose 1,7-bisphosphate => D-glycero-beta-D-manno-Heptose 1-phosphate. D-glycero-beta-D-manno-Heptose 1,7-bisphosphate + H2O <=> D-glycero-beta-D-manno-Heptose 1-phosphate + Orthophosphate (R05647, EC 3.1.3.82). Catalysed by D-glycero-D-manno-heptose 1,7-bisphosphate phosphatase: gmhB (QL104_00075).
  D-glycero-beta-D-manno-Heptose 1-phosphate => ADP-D-glycero-beta-D-manno-heptose. ATP + D-glycero-beta-D-manno-Heptose 1-phosphate <=> Diphosphate + ADP-D-glycero-beta-D-manno-heptose (R05644, EC 2.7.7.70). Catalysed by D-beta-D-heptose 7-phosphate kinase / D-beta-D-heptose 1-phosphate adenosyltransferase: hldE.
  Sedoheptulose 7-phosphate <=> D-glycero-alpha-D-manno-Heptose 7-phosphate (R09769, EC 5.3.1.28). Catalysed by D-sedoheptulose 7-phosphate isomerase: QL104_25960.
  D-glycero-alpha-D-manno-Heptose 1,7-bisphosphate => D-glycero-alpha-D-manno-Heptose 1-phosphate. D-glycero-alpha-D-manno-Heptose 1,7-bisphosphate + H2O <=> D-glycero-alpha-D-manno-Heptose 1-phosphate + Orthophosphate (R09771, EC 3.1.3.83). Catalysed by D-glycero-D-manno-heptose 1,7-bisphosphate phosphatase: gmhB.
  Octadecanoyl-[acyl-carrier protein] + H. pylori KDO2-lipid IVA <=> Stearoyl-KDO2-lipid IVA + Acyl-carrier protein (R12193, EC 2.3.1.-). Catalysed by Kdo2-lipid IVA lauroyltransferase/acyltransferase: QL104_22675, QL104_00095.
  D-Arabinose 5-phosphate <=> D-Ribulose 5-phosphate (R01530, EC 5.3.1.13). Catalysed by arabinose-5-phosphate isomerase: QL104_04650.
  3-Deoxy-D-manno-octulosonyl-lipid IV(A) + CMP-3-deoxy-D-manno-octulosonate <=> Di[3-deoxy-D-manno-octulosonyl]-lipid IV(A) + CMP (R06285, EC 2.4.99.13). Catalysed by 3-deoxy-D-manno-octulosonic-acid transferase: waaA.

Other genes on the map
  waaC (QL104_02555): lipopolysaccharide heptosyltransferase I [K02841; EC 2.4.99.23]
  waaF (QL104_02550): lipopolysaccharide heptosyltransferase II [K02843; EC 2.4.99.24]
  rfaP (QL104_02565): lipopolysaccharide core heptose(I) kinase RfaP [K02848; EC 2.7.1.235]
  QL104_16535: phosphoethanolamine transferase CptA [K19353; EC 2.7.8.-]
  QL104_02560: glycosyltransferase family 4 protein [K02844; EC 2.4.1.-]

This pathway is Lipopolysaccharide biosynthesis - Pseudomonas piscis.
KEGG pathway ppii00540
Class: Metabolism > Glycan biosynthesis and metabolism
